Pathway: D-Amino acid metabolism - Symphalangus syndactylus (siamang)
KEGG pathway ssyn00470
Organism: Symphalangus syndactylus (siamang) (Eukaryotes > Animals > Mammals > Primates)
Projected from a reference pathway through KEGG orthologs, so not all of it need apply to this organism.
Class: Metabolism > Metabolism of other amino acids

[Reactions]
cis-4-Hydroxy-D-proline => 1-Pyrroline-4-hydroxy-2-carboxylate. cis-4-Hydroxy-D-proline + Oxygen <=> 1-Pyrroline-4-hydroxy-2-carboxylate + Hydrogen peroxide (R04221, EC 1.4.3.3). Catalysed by D-amino-acid oxidase: DAO (129460580).
D-Ornithine => 5-Amino-2-oxopentanoic acid. D-Ornithine + H2O + Oxygen <=> 5-Amino-2-oxopentanoic acid + Ammonia + Hydrogen peroxide (R02457, EC 1.4.3.3). Catalysed by D-amino-acid oxidase: DAO.
D-Arginine => 5-Guanidino-2-oxopentanoate. D-Arginine + H2O + Oxygen <=> 5-Guanidino-2-oxopentanoate + Ammonia + Hydrogen peroxide (R02923, EC 1.4.3.3). Catalysed by D-amino-acid oxidase: DAO.
D-Aspartate => Oxaloacetate. D-Aspartate + H2O + Oxygen <=> Oxaloacetate + Ammonia + Hydrogen peroxide (R00359, EC 1.4.3.1). Catalysed by D-aspartate oxidase: DDO (129463071).
D-Glutamine => D-Glutamate. D-Glutamine + H2O <=> D-Glutamate + Ammonia (R01579, EC 3.5.1.2). Catalysed by glutaminase: GLS2 (129465161), GLS (129488189).
D-Glutamate => 5-Oxo-D-proline. D-Glutamate <=> 5-Oxo-D-proline + H2O (R01583, EC 4.2.1.48). Catalysed by D-glutamate cyclase: DGLUCY (129487535).
L-Serine <=> D-Serine (R00589, EC 5.1.1.18). Catalysed by serine racemase: SRR (129470548).
D-Proline => 1-Pyrroline-2-carboxylate. D-Proline + Oxygen <=> 1-Pyrroline-2-carboxylate + Hydrogen peroxide (R02894, EC 1.4.3.3). Catalysed by D-amino-acid oxidase: DAO.
